L-lysine biosynthesis via DAP pathway in Desulfotomaculum copahuensis

Class: Amino-acid biosynthesis. Proteins placed by automatic annotation (unreviewed entries).

Sub-pathway: (S)-tetrahydrodipicolinate from L-aspartate
Step 1 of 4: aspartate kinase (EC 2.7.2.4). Genes: A6M21_05335 (A0A1B7LHW2), A6M21_02940 (A0A1B7LIK6)
  L-aspartate + ATP = 4-phospho-L-aspartate + ADP [RHEA:23776]
Step 2 of 4: aspartate-semialdehyde dehydrogenase (EC 1.2.1.11). Genes: asd (A6M21_05330, A0A1B7LHW1)
  L-aspartate 4-semialdehyde + phosphate + NADP(+) = 4-phospho-L-aspartate + NADPH + H(+) [RHEA:24284]
Step 3 of 4: 4-hydroxy-tetrahydrodipicolinate synthase (EC 4.3.3.7). Genes: dapA (A6M21_05340, A0A1B7LHX8)
  L-aspartate 4-semialdehyde + pyruvate = (2S,4S)-4-hydroxy-2,3,4,5-tetrahydrodipicolinate + H2O + H(+) [RHEA:34171]
Step 4 of 4: 4-hydroxy-tetrahydrodipicolinate reductase (EC 1.17.1.8). Genes: dapB (A6M21_05315, A0A1B7LIA8)
  (S)-2,3,4,5-tetrahydrodipicolinate + NAD(+) + H2O = (2S,4S)-4-hydroxy-2,3,4,5-tetrahydrodipicolinate + NADH + H(+) [RHEA:35323]
  (S)-2,3,4,5-tetrahydrodipicolinate + NADP(+) + H2O = (2S,4S)-4-hydroxy-2,3,4,5-tetrahydrodipicolinate + NADPH + H(+) [RHEA:35331]

Sub-pathway: LL-2,6-diaminopimelate from (S)-tetrahydrodipicolinate (aminotransferase route)
Step 1 of 1: LL-diaminopimelate aminotransferase (EC 2.6.1.83). Genes: dapL (A6M21_11210, A0A1B7LEB6)
  (2S,6S)-2,6-diaminopimelate + 2-oxoglutarate = (S)-2,3,4,5-tetrahydrodipicolinate + L-glutamate + H2O + H(+) [RHEA:23988]

Sub-pathway: DL-2,6-diaminopimelate from LL-2,6-diaminopimelate
Step 1 of 1: diaminopimelate epimerase (EC 5.1.1.7). Genes: dapF (A6M21_11215, A0A1B7LED0)
  (2S,6S)-2,6-diaminopimelate = meso-2,6-diaminopimelate [RHEA:15393]

Sub-pathway: L-lysine from DL-2,6-diaminopimelate
Step 1 of 1: diaminopimelate decarboxylase (EC 4.1.1.20). Genes: lysA (A6M21_03225, A0A1B7LJ12)
  meso-2,6-diaminopimelate + H(+) = L-lysine + CO2 [RHEA:15101]
